7,8-dihydroneopterin triphosphate biosynthesis in Roseateles saccharophilus

Class: Cofactor biosynthesis. Proteins placed by automatic annotation (unreviewed entries).

Sub-pathway: 7,8-dihydroneopterin triphosphate from GTP
Step 1 of 1: GTP cyclohydrolase I (EC 3.5.4.16). Genes: EV671_103124 (A0A4R3UJQ3)
  GTP + H2O = 7,8-dihydroneopterin 3'-triphosphate + formate + H(+) [RHEA:17473]
